L-proline biosynthesis in Asbolus verrucosus

Class: Amino-acid biosynthesis. Proteins placed by automatic annotation (unreviewed entries).

Sub-pathway: L-glutamate 5-semialdehyde from L-ornithine
Step 1 of 1: ornithine aminotransferase (EC 2.6.1.13). Genes: BDFB_014895 (A0A482V8W8), BDFB_004476 (A0A482VHZ2)
  a 2-oxocarboxylate + L-ornithine = L-glutamate 5-semialdehyde + an L-alpha-amino acid [RHEA:13877]

Sub-pathway: L-proline from L-glutamate 5-semialdehyde
Step 1 of 1: pyrroline-5-carboxylate reductase (EC 1.5.1.2). Genes: BDFB_005491 (A0A482VEM4)
  L-proline + NAD(+) = (S)-1-pyrroline-5-carboxylate + NADH + 2 H(+) [RHEA:14105]
  L-proline + NADP(+) = (S)-1-pyrroline-5-carboxylate + NADPH + 2 H(+) [RHEA:14109]
Step 1 of 1: pyrroline-5-carboxylate reductase (EC 1.5.1.2). Genes: BDFB_006204 (A0A482VW90)
  L-proline + NADP(+) = (S)-1-pyrroline-5-carboxylate + NADPH + 2 H(+) [RHEA:14109]
  L-proline + NAD(+) = (S)-1-pyrroline-5-carboxylate + NADH + 2 H(+) [RHEA:14105]
